# Nutrient uptake > transition metal homeostasis > regulation > bHLH-IVb-class transcriptional regulator (POPEYE) of iron homeostasis

Organism: Beta vulgaris subsp. vulgaris
Source: MapMan bin assignment (MapMan store resource 534)

Genes assigned to this bin (3):
- bv6_130620_tsza
- bv7_170040_shyp
- bv9_214630_fnpa

Identifier: 25.4.2.7
Parent bin: Nutrient uptake > transition metal homeostasis > regulation
